Lipids in Solirubrum puertoriconensis MC1A
Subsystem of EMBL GEMs Solirubrum puertoriconensis MC1A, a genome-scale metabolic model of Solirubrum puertoriconensis MC1A. It holds 7 reactions and 7 genes.
The model file names no subsystems; reactions are grouped by the subsystem or pathway that their identifiers have in BiGG, VMH, KEGG or MetaCyc, so a group may be only a fragment of its pathway.

1. Acetyl CoA C acyltransferase  decanoyl CoA (ACACT5r_1), EC 2.3.1.16
   Acetyl-CoA + Decanoyl CoA <=> 3-Oxododecanoyl-CoA + Coenzyme A  (cytosol)
   Genes: WP_059072003.1

2. Acetyl CoA C acyltransferase  dodecanoyl CoA (ACACT6r_1)
   Acetyl-CoA + Dodecanoyl CoA n C120CoA <=> 3-Oxotetradecanoyl-CoA + Coenzyme A  (cytosol)
   Genes: WP_059072003.1

3. Acyl CoA dehydrogenase  2 methylbutnoyl CoA (ACOAD20), EC 1.3.99.2
   O2 + 2 2-Methylbutanoyl-CoA => 2 H2O + 2 Trans-2-Methylbut-2-enoyl-CoA  (cytosol)
   Genes: WP_059072004.1 or WP_059072098.1

4. Acyl CoA dehydrogenase  decanoyl CoA (ACOAD4_1), EC 1.1.1, 1.3.99.3
   Nicotinamide adenine dinucleotide + Decanoyl CoA <=> Trans-Dec-2-enoyl-CoA + H+ + Nicotinamide adenine dinucleotide - reduced  (cytosol)
   Genes: WP_059071708.1 or WP_059072098.1

5. Acyl CoA dehydrogenase  dodecanoyl CoA (ACOAD5_1)
   Nicotinamide adenine dinucleotide + Dodecanoyl CoA n C120CoA <=> H+ + Nicotinamide adenine dinucleotide - reduced + Trans Dodec 2 enoyl CoA  (cytosol)
   Genes: WP_059071708.1 or WP_059072098.1

6. 3 hydroxyacyl CoA dehydrogenase (HACOADr)
   Nicotinamide adenine dinucleotide + 3-Hydroxy-2-methylpropanoate => H+ + Nicotinamide adenine dinucleotide - reduced + S Methylmalonate semialdehyde  (cytosol)
   Genes: WP_059072002.1

7. B-ketoacyl synthetase (n-C14:0) (KAS2), EC 2.3.1.41
   Acetyl-CoA + 17 H+ + 6 Malonyl-CoA + 12 Nicotinamide adenine dinucleotide phosphate - reduced => 6 CO2 + 7 Coenzyme A + 5 H2O + 12 Nicotinamide adenine dinucleotide phosphate + Tetradecanoate (n-C14:0)  (cytosol)
   Genes: WP_059067515.1 and WP_059068637.1